Menaquinone biosynthesis in Borborobacter arsenicus

Class: Quinol/quinone metabolism. Proteins placed by automatic annotation (unreviewed entries).

Sub-pathway: menaquinol from 1,4-dihydroxy-2-naphthoate
Step 2 of 2: demethylmenaquinone methyltransferase (EC 2.1.1.163); 2-methoxy-6-polyprenyl-1,4-benzoquinol methylase (EC 2.1.1.201). Genes: ubiE (EET67_07670, A0A432V8L8)
  a 2-demethylmenaquinol + S-adenosyl-L-methionine = a menaquinol + S-adenosyl-L-homocysteine + H(+) [RHEA:42640]
  a 2-methoxy-6-(all-trans-polyprenyl)benzene-1,4-diol + S-adenosyl-L-methionine = a 5-methoxy-2-methyl-3-(all-trans-polyprenyl)benzene-1,4-diol + S-adenosyl-L-homocysteine + H(+) [RHEA:28286]
